Pathway: Glycine, serine and threonine metabolism - Corynebacterium silvaticum
KEGG pathway csil00260
Organism: Corynebacterium silvaticum (Prokaryotes > Bacteria > Actinomycetota > Corynebacterium)
The steps and any description are KEGG's general ones. This genome's genes are matched to them by orthology.
Class: Metabolism > Amino acid metabolism

[Threonine biosynthesis, aspartate => homoserine => threonine (module M00018, complete in this genome)]
(1) L-Aspartate => 4-Phospho-L-aspartate. ATP + L-Aspartate <=> ADP + 4-Phospho-L-aspartate (R00480, EC 2.7.2.4). Catalysed by aspartate kinase: CBE74_01310.
(2) 4-Phospho-L-aspartate => L-Aspartate 4-semialdehyde. L-Aspartate 4-semialdehyde + Orthophosphate + NADP+ <=> 4-Phospho-L-aspartate + NADPH + H+ (R02291, EC 1.2.1.11). Catalysed by aspartate-semialdehyde dehydrogenase: CBE74_01320.
(3) L-Aspartate 4-semialdehyde <=> L-Homoserine. L-Homoserine + NAD+ <=> L-Aspartate 4-semialdehyde + NADH + H+ (R01773, EC 1.1.1.3). Catalysed by homoserine dehydrogenase: CBE74_05065. Alternatively: L-Homoserine + NADP+ <=> L-Aspartate 4-semialdehyde + NADPH + H+ (R01775, EC 1.1.1.3). Catalysed by homoserine dehydrogenase: CBE74_05065.
(4) L-Homoserine => O-Phospho-L-homoserine. ATP + L-Homoserine <=> ADP + O-Phospho-L-homoserine (R01771, EC 2.7.1.39). Catalysed by homoserine kinase: CBE74_05070.
(5) O-Phospho-L-homoserine => L-Threonine. O-Phospho-L-homoserine + H2O <=> L-Threonine + Orthophosphate (R01466, EC 4.2.3.1). Catalysed by threonine synthase: CBE74_08510.

[Serine biosynthesis, glycerate-3P => serine (module M00020, complete in this genome)]
(1) 3-Phospho-D-glycerate <=> 3-Phosphonooxypyruvate. 3-Phospho-D-glycerate + NAD+ <=> 3-Phosphonooxypyruvate + NADH + H+ (R01513, EC 1.1.1.95). Catalysed by D-3-phosphoglycerate dehydrogenase / 2-oxoglutarate reductase: CBE74_05395.
(2) 3-Phosphonooxypyruvate <=> O-Phospho-L-serine. O-Phospho-L-serine + 2-Oxoglutarate <=> 3-Phosphonooxypyruvate + L-Glutamate (R04173, EC 2.6.1.52). Catalysed by phosphoserine aminotransferase: CBE74_03820.
(3) O-Phospho-L-serine => L-Serine. O-Phospho-L-serine + H2O <=> L-Serine + Orthophosphate (R00582, EC 3.1.3.3). Catalysed by phosphoserine phosphatase: CBE74_09455.

[Glycine cleavage system (module M00621, partly present)]
(1) Glycine + Lipoylprotein => [Protein]-S8-aminomethyldihydrolipoyllysine + CO2. Reaction R03425. No gene is listed for this step.
(2) [Protein]-S8-aminomethyldihydrolipoyllysine + Tetrahydrofolate <=> Dihydrolipoylprotein + 5,10-Methylenetetrahydrofolate + Ammonia (R04125, EC 2.1.2.10). Catalysed by glycine cleavage system T protein (aminomethyltransferase): CBE74_08420.
(3) Dihydrolipoylprotein => Lipoylprotein. Dihydrolipoylprotein + NAD+ <=> Lipoylprotein + NADH + H+ (R03815, EC 1.8.1.4). Catalysed by dihydrolipoyl dehydrogenase: CBE74_01655.
(4) From the substrate of step 2: Glycine + Tetrahydrofolate => Ammonia + 5,10-Methylenetetrahydrofolate. Glycine + Tetrahydrofolate + NAD+ <=> 5,10-Methylenetetrahydrofolate + Ammonia + CO2 + NADH + H+ (R01221, EC 1.4.1.27). Catalysed by dihydrolipoyl dehydrogenase: CBE74_01655; glycine cleavage system T protein (aminomethyltransferase): CBE74_08420; glycine cleavage system H protein: CBE74_08425.

[Further reactions]
* Glycine <=> L-Serine. 5,10-Methylenetetrahydrofolate + Glycine + H2O <=> Tetrahydrofolate + L-Serine (R00945, EC 2.1.2.1). Catalysed by glycine hydroxymethyltransferase: CBE74_04455.
* L-Serine => Pyruvate. L-Serine <=> Pyruvate + Ammonia (R00220, EC 4.3.1.17, 4.3.1.19). Catalysed by L-serine dehydratase: CBE74_02310, CBE74_06855; threonine dehydratase: CBE74_08105.
* L-Serine + L-Homocysteine => L-Cystathionine. L-Serine + L-Homocysteine <=> L-Cystathionine + H2O (R01290, EC 4.2.1.22). Catalysed by cystathionine beta-synthase: CBE74_03895.
* Betaine aldehyde => Betaine. Betaine aldehyde + NAD+ + H2O <=> Betaine + NADH + 2 H+ (R02565, EC 1.2.1.8). Catalysed by betaine-aldehyde dehydrogenase: CBE74_10225.
* Betaine aldehyde => Betaine. Betaine aldehyde + NADP+ + H2O <=> Betaine + NADPH + 2 H+ (R02566, EC 1.2.1.8). Catalysed by betaine-aldehyde dehydrogenase: CBE74_10225.
* L-Threonine => 2-Oxobutanoate. L-Threonine <=> 2-Oxobutanoate + Ammonia (R00996, EC 4.3.1.19). Catalysed by threonine dehydratase: CBE74_08105.
* L-Serine => L-Cysteine. L-Serine + Hydrogen sulfide <=> L-Cysteine + H2O (R00891, EC 4.2.1.22). Catalysed by cystathionine beta-synthase: CBE74_03895.
* L-Serine => L-Tryptophan. L-Serine + Indoleglycerol phosphate <=> L-Tryptophan + D-Glyceraldehyde 3-phosphate + H2O (R02722, EC 4.2.1.20). Catalysed by tryptophan synthase alpha chain: CBE74_11855; tryptophan synthase beta chain: CBE74_11850.
* D-Glycerate => 2-Phospho-D-glycerate. D-Glycerate + ATP <=> 2-Phospho-D-glycerate + ADP (R08572, EC 2.7.1.165). Catalysed by glycerate 2-kinase: CBE74_07945.
* 2-Phospho-D-glycerate <=> 3-Phospho-D-glycerate (R01518, EC 5.4.2.11). Catalysed by 2,3-bisphosphoglycerate-dependent phosphoglycerate mutase: CBE74_01745.

[Modules complete in this genome]
* Serine biosynthesis, glycerate-3P => serine (M00020)
* Threonine biosynthesis, aspartate => homoserine => threonine (M00018)
